Quinol oxidases (mitochondrial) in Capsella rubella

Organism: Capsella rubella. PlantSEED functional roles with their genes and reactions; genes were assigned by protein similarity to curated Arabidopsis enzymes.

Alternative oxidase, ubiquinol oxidase (EC 1.10.3.11)
  genes: Carubv10026681m, Carubv10014065m, Carubv10009739m, Carubv10019557m
  O2 [inside] + 4 H+ [inside] + 2 Ubiquinol-8 [inside] => 2 H2O [inside] + 4 H+ [outside] + 2 Ubiquinone-8 [inside]

Class: Energy